EMBL GEMs Clostridium thermobutyricum DSM 4928: Murein Recycling
Organism: Clostridium thermobutyricum DSM 4928
10 reactions and 6 genes.
The model file names no subsystems; reactions are grouped by the subsystem or pathway that their identifiers have in BiGG, VMH, KEGG or MetaCyc, so a group may be only a fragment of its pathway.

1. L-alanyl-gamma-L-glutamate peptidase (LALGP), EC 3.4.13.18
   L-alanine-L-glutamate + H2O → L-Alanine + L-Glutamate  (cytosol)
   Genes: WP_080022246.1

2. Murein lytic transglycosylase (murein4p4p) (periplasm) (MLTGY1pp)
   Two linked disacharide tetrapeptide murein units (uncrosslinked, middle of chain) → 2 N-Acetyl-D-glucosamine(anhydrous)N-Acetylmuramyl-tetrapeptide  (periplasm)
   Genes: WP_080021576.1 or WP_080022547.1

3. N-Acetyl-D-glucosamine(anhydrous)N-Acetylmuramyl-tetrapeptide amidase (periplasm) (AGM4PApp)
   N-Acetyl-D-glucosamine(anhydrous)N-Acetylmuramyl-tetrapeptide + H2O → L-alanine-D-glutamate-meso-2,6-diaminoheptanedioate-D-alanine + N-Acetyl-D-glucosamine(anhydrous)N-Acetylmuramic acid  (periplasm)
   Genes: WP_080022665.1 or WP_080023218.1

4. GlcNAc-anhMurNAc tetrapeptide transport in via proton symport (periplasm) (AGM4Pt2pp)
   N-Acetyl-D-glucosamine(anhydrous)N-Acetylmuramyl-tetrapeptide [periplasm] + H+ [periplasm] → N-Acetyl-D-glucosamine(anhydrous)N-Acetylmuramyl-tetrapeptide [cytosol] + H+ [cytosol]

5. N-Acetyl-D-glucosamine(anhydrous)N-Acetylmuramyl-tetrapeptide beta -1,4-N-acetylglucosaminidase (AGM4PH)
   N-Acetyl-D-glucosamine(anhydrous)N-Acetylmuramyl-tetrapeptide + H2O → N-Acetyl-D-glucosamine + 1,6-anhydrous-N-Acetylmuramyl-tetrapeptide  (cytosol)

6. N-acetylglucosamine kinase (ACGAMK), EC 2.7.1.59
   N-Acetyl-D-glucosamine + ATP → N-Acetyl-D-glucosamine 6-phosphate + ADP + H+  (cytosol)

7. Anhydrous-N-Acetylmuramyl-tetrapeptide L,D-carboxypeptidase (AM4PCP)
   1,6-anhydrous-N-Acetylmuramyl-tetrapeptide + H2O → D-Alanine + 1,6-anhydrous-N-Acetylmuramyl-tripeptide  (cytosol)
   Genes: WP_080023763.1

8. Anhydrous-N-Acetylmuramyl-tripeptide amidase (AM3PA)
   1,6-anhydrous-N-Acetylmuramyl-tripeptide + H2O → L-alanine-D-glutamate-meso-2,6-diaminoheptanedioate + 1,6-anhydrous-N-Acetylmuramate  (cytosol)
   Genes: WP_080022665.1

9. UDP-N-acetylmuramate:L-alanyl-gamma-D-glutamyl-meso-diaminopimelate ligase (UM3PL)
   L-alanine-D-glutamate-meso-2,6-diaminoheptanedioate + ATP + UDP-N-acetylmuramate → ADP + H+ + Phosphate + UDP-N-acetylmuramoyl-L-alanyl-D-gamma-glutamyl-meso-2,6-diaminopimelate  (cytosol)

10. 1,6-anhydrous-N-Acetylmuramate kinase (ANHMK)
   1,6-anhydrous-N-Acetylmuramate + ATP + H2O → N-acetylmuramate 6-phosphate + ADP + H+  (cytosol)